# Chloroalkane and chloroalkene degradation - Ammonicoccus fulvus
KEGG pathway afuv00625
Organism: Ammonicoccus fulvus (Prokaryotes > Bacteria > Actinomycetota > Ammonicoccus)
Derived from the reference map by orthology, which does not show that the pathway is active here.
Class: Metabolism > Xenobiotics biodegradation and metabolism

Reactions:
* trans-3-Chloro-2-propene-1-ol => trans-3-Chloroallyl aldehyde. trans-3-Chloro-2-propene-1-ol + NAD+ <=> trans-3-Chloroallyl aldehyde + NADH + H+ (R05233, EC 1.1.1.1). Catalysed by alcohol dehydrogenase: AADG42_10740; alcohol dehydrogenase, propanol-preferring: AADG42_06000.
* cis-3-Chloro-2-propene-1-ol => cis-3-Chloroallyl aldehyde. cis-3-Chloro-2-propene-1-ol + NAD+ <=> cis-3-Chloroallyl aldehyde + NADH + H+ (R05234, EC 1.1.1.1). Catalysed by alcohol dehydrogenase: AADG42_10740; alcohol dehydrogenase, propanol-preferring: AADG42_06000.
